A KEGG organism pathway
Organism: Fervidobacterium nodosum (Prokaryotes > Bacteria > Thermotogota > Fervidobacterium)
The steps and any description are KEGG's general ones. This genome's genes are matched to them by orthology.

Reaction sequence 1 (genes listed for only part of it)
(1) 2-Oxoglutarate + Enzyme N6-(lipoyl)lysine => [Dihydrolipoyllysine-residue succinyltransferase] S-succinyldihydrolipoyllysine. Reaction R00621 then R03316 or R01700. No gene is listed for this step.
(2) [Dihydrolipoyllysine-residue succinyltransferase] S-succinyldihydrolipoyllysine <=> Succinyl-CoA + Enzyme N6-(dihydrolipoyl)lysine. Reaction R02570. No gene is listed for this step.
(3) Enzyme N6-(dihydrolipoyl)lysine <=> Enzyme N6-(lipoyl)lysine. Enzyme N6-(dihydrolipoyl)lysine + NAD+ <=> Enzyme N6-(lipoyl)lysine + NADH + H+ (R07618, EC 1.8.1.4). Catalysed by dihydrolipoyl dehydrogenase: Fnod_0230.
  Alternative to steps 1-2: 2-Oxoglutarate <=> Succinyl-CoA. 2 Reduced ferredoxin + Succinyl-CoA + CO2 + 2 H+ <=> 2 Oxidized ferredoxin + 2-Oxoglutarate + CoA (R01197, EC 1.2.7.11, 1.2.7.3). Catalysed by 2-oxoglutarate/2-oxoacid ferredoxin oxidoreductase subunit alpha: Fnod_0111, Fnod_1312, Fnod_0055; 2-oxoglutarate/2-oxoacid ferredoxin oxidoreductase subunit beta: Fnod_0043, Fnod_0112, Fnod_0056; 2-oxoglutarate ferredoxin oxidoreductase subunit delta: Fnod_1311, Fnod_0110; 2-oxoglutarate ferredoxin oxidoreductase subunit gamma: Fnod_0113, Fnod_0044.
(4) Succinyl-CoA <=> Succinate. ATP + Succinate + CoA <=> ADP + Orthophosphate + Succinyl-CoA (R00405, EC 6.2.1.5). Catalysed by succinyl-CoA synthetase alpha subunit: Fnod_1379; succinyl-CoA synthetase beta subunit: Fnod_1378.
(5) Succinate <=> Fumarate. Reaction R02164. No gene is listed for this step.
(6) Fumarate <=> (S)-Malate. (S)-Malate <=> Fumarate + H2O (R01082, EC 4.2.1.2). Catalysed by fumarate hydratase subunit alpha: Fnod_0521; fumarate hydratase subunit beta: Fnod_0520.
(7) (S)-Malate => Oxaloacetate. Reaction R00342 or R00361. No gene is listed for this step.

Further reactions
  Pyruvate <=> Acetyl-CoA. 2 Reduced ferredoxin + Acetyl-CoA + CO2 + 2 H+ <=> 2 Oxidized ferredoxin + Pyruvate + CoA (R01196, EC 1.2.7.1, 1.2.7.11). Catalysed by pyruvate ferredoxin oxidoreductase alpha subunit: Fnod_0864; pyruvate ferredoxin oxidoreductase beta subunit: Fnod_0863; pyruvate ferredoxin oxidoreductase delta subunit: Fnod_0865; pyruvate ferredoxin oxidoreductase gamma subunit: Fnod_0866; 2-oxoglutarate/2-oxoacid ferredoxin oxidoreductase subunit alpha: Fnod_0111, Fnod_1312, Fnod_0055; 2-oxoglutarate/2-oxoacid ferredoxin oxidoreductase subunit beta: Fnod_0043, Fnod_0112, Fnod_0056.
  Oxaloacetate => Phosphoenolpyruvate. ATP + Oxaloacetate <=> ADP + Phosphoenolpyruvate + CO2 (R00341, EC 4.1.1.49). Catalysed by phosphoenolpyruvate carboxykinase (ATP): Fnod_1444.

The pathway described above: Citrate cycle (TCA cycle) - Fervidobacterium nodosum
KEGG pathway fno00020
Class: Metabolism > Carbohydrate metabolism

Modules complete in this genome
  Pyruvate oxidation, pyruvate => acetyl-CoA (M00307)
